One subsystem of Path2Models BMID000000141254, a genome-scale metabolic model of Gallus gallus: 3 reactions and 6 genes.
The model assigns no subsystems; reactions are grouped by the KEGG pathway of their KEGG reaction, so a group may be only a fragment of its pathway. Arrows are two-way because the pipeline did not curate directions.

- H2O + crotonoyl-CoA(4-) <=> (S)-3-hydroxybutanoyl-CoA(4-) in the intracellular. (S)-3-Hydroxybutanoyl-CoA hydro-lyase (EC 4.2.1.-, 4.2.1.116, 4.2.1.17, 4.2.1.55), encoded by HADHA or EHHADH or ECHS1.
- H(+) + acetoacetyl-CoA(4-) + NADPH <=> (S)-3-hydroxybutanoyl-CoA(4-) + NADP(+) in the intracellular. (S)-3-Hydroxybutanoyl-CoA:NADP+ oxidoreductase (EC 1.1.1.157, 1.1.1.35), encoded by HADH or EHHADH.
- CoA + acetoacetyl-CoA(4-) <=> 2 acetyl-CoA(4-) in the intracellular. Acetyl-CoA:acetyl-CoA C-acetyltransferase (EC 2.3.1.16, 2.3.1.9), encoded by ACAT1 or ACAT2.

Subsystem: Benzoate degradation